# Cysteine and methionine metabolism - Antechinus flavipes (yellow-footed antechinus)
KEGG pathway afz00270
Organism: Antechinus flavipes (yellow-footed antechinus) (Eukaryotes > Animals > Mammals > other Metatheria)
Derived from the reference map by orthology, which does not show that the pathway is active here.
Class: Metabolism > Amino acid metabolism

Cysteine and methionine are sulfur-containing amino acids. Cysteine is synthesized from serine through different pathways in different organism groups. In bacteria and plants, cysteine is converted from serine (via acetylserine) by transfer of hydrogen sulfide. In animals, methionine-derived homocysteine is used as sulfur source and its condensation product with serine (cystathionine) is converted to cysteine. Cysteine is metabolized to pyruvate in multiple routes. Methionine is an essential amino acid, which animals cannot synthesize. In bacteria and plants, methionine is synthesized from aspartate. S-Adenosylmethionine (SAM), synthesized from methionine and ATP, is a methyl group donor in many important transfer reactions including DNA methylation for regulation of gene expression. SAM may also be used to regenerate methionine in the methionine salvage pathway.

Methionine salvage pathway (module M00034, complete in this genome):
(1) L-Methionine => S-Adenosyl-L-methionine. Orthophosphate + Diphosphate + S-Adenosyl-L-methionine <=> ATP + L-Methionine + H2O (R00177, EC 2.5.1.6). Catalysed by S-adenosylmethionine synthetase: MAT2B (127550169), MAT1A (127551846), MAT2A (127547442).
(2) S-Adenosyl-L-methionine => S-Adenosylmethioninamine. S-Adenosyl-L-methionine + H+ <=> S-Adenosylmethioninamine + CO2 (R00178, EC 4.1.1.50). Catalysed by S-adenosylmethionine decarboxylase: AMD1 (127562094).
(3) S-Adenosylmethioninamine => 5'-Methylthioadenosine. S-Adenosylmethioninamine + Putrescine <=> 5'-Methylthioadenosine + Spermidine (R01920, EC 2.5.1.16). Catalysed by spermidine synthase: SRM (127555883).
(4) 5'-Methylthioadenosine => 5-Methylthio-D-ribose. Reaction R01401. No gene is listed for this step.
(5) 5-Methylthio-D-ribose => S-Methyl-5-thio-D-ribose 1-phosphate. Reaction R04143. No gene is listed for this step.
  Alternative to steps 4-5: 5'-Methylthioadenosine => S-Methyl-5-thio-D-ribose 1-phosphate. 5'-Methylthioadenosine + Orthophosphate <=> Adenine + S-Methyl-5-thio-D-ribose 1-phosphate (R01402, EC 2.4.2.28). Catalysed by 5'-methylthioadenosine phosphorylase: MTAP (127538140); purine-nucleoside/S-methyl-5'-thioadenosine phosphorylase / adenosine deaminase: LACC1 (127553260).
(6) S-Methyl-5-thio-D-ribose 1-phosphate <=> S-Methyl-5-thio-D-ribulose 1-phosphate (R04420, EC 5.3.1.23). Catalysed by methylthioribose-1-phosphate isomerase: MRI1 (127544817).
(7) S-Methyl-5-thio-D-ribulose 1-phosphate => 2,3-Diketo-5-methylthiopentyl-1-phosphate. S-Methyl-5-thio-D-ribulose 1-phosphate <=> 2,3-Diketo-5-methylthiopentyl-1-phosphate + H2O (R07392, EC 4.2.1.109). Catalysed by methylthioribulose-1-phosphate dehydratase: APIP (127541134).
(8) 2,3-Diketo-5-methylthiopentyl-1-phosphate => 2-Hydroxy-3-keto-5-methylthiopentenyl-1-phosphate. Reaction R07393. No gene is listed for this step.
(9) 2-Hydroxy-3-keto-5-methylthiopentenyl-1-phosphate => 1,2-Dihydroxy-5-(methylthio)pent-1-en-3-one. Reaction R07394. No gene is listed for this step.
  Alternative to steps 8-9: 2,3-Diketo-5-methylthiopentyl-1-phosphate => 1,2-Dihydroxy-5-(methylthio)pent-1-en-3-one. 2,3-Diketo-5-methylthiopentyl-1-phosphate + H2O <=> 1,2-Dihydroxy-5-(methylthio)pent-1-en-3-one + Orthophosphate (R07395, EC 3.1.3.77). Catalysed by enolase-phosphatase E1: ENOPH1 (127540155).
(10) 1,2-Dihydroxy-5-(methylthio)pent-1-en-3-one => 4-Methylthio-2-oxobutanoic acid. 1,2-Dihydroxy-5-(methylthio)pent-1-en-3-one + Oxygen <=> 4-Methylthio-2-oxobutanoic acid + Formate (R07364, EC 1.13.11.54). Catalysed by 1,2-dihydroxy-3-keto-5-methylthiopentene dioxygenase: ADI1 (127548590).
(11) 4-Methylthio-2-oxobutanoic acid => L-Methionine. 4-Methylthio-2-oxobutanoic acid + L-Glutamate <=> L-Methionine + 2-Oxoglutarate (R07396, EC 2.6.1.5). Catalysed by tyrosine aminotransferase: TAT (127547708).

Methionine degradation (module M00035, complete in this genome):
(1) L-Methionine => S-Adenosyl-L-methionine. Reaction R00177 (MAT2B, MAT1A, MAT2A), as in step 1 of module M00034.
(2) S-Adenosyl-L-methionine => S-Adenosyl-L-homocysteine. S-Adenosyl-L-methionine + DNA cytosine <=> S-Adenosyl-L-homocysteine + 5-Methylcytosine in DNA (R04858, EC 2.1.1.37). Catalysed by DNA (cytosine-5)-methyltransferase 1: DNMT1 (127544718); DNA (cytosine-5)-methyltransferase 3: DNMT3A (127548781); DNA (cytosine-5)-methyltransferase 3B: DNMT3B (127550465).
(3) S-Adenosyl-L-homocysteine => L-Homocysteine. S-Adenosyl-L-homocysteine + H2O <=> Adenosine + L-Homocysteine (R00192, EC 3.13.2.1). Catalysed by adenosylhomocysteinase: AHCY (127550336), AHCYL1 (127559367), AHCYL2 (127539024), 127554007.
(4) L-Serine + L-Homocysteine => L-Cystathionine. L-Serine + L-Homocysteine <=> L-Cystathionine + H2O (R01290, EC 4.2.1.22). Catalysed by cystathionine beta-synthase: CBS (127553792).

Further reactions:
  L-Cystathionine => L-Homocysteine. L-Cystathionine + H2O <=> L-Homocysteine + Ammonia + Pyruvate (R01286, EC 4.4.1.13). Catalysed by kynurenine---oxoglutarate transaminase / cysteine-S-conjugate beta-lyase / glutamine---phenylpyruvate transaminase: KYAT3 (127563100), KYAT1 (127550865).
  L-Homocysteine => L-Methionine. 5-Methyltetrahydrofolate + L-Homocysteine <=> Tetrahydrofolate + L-Methionine (R00946, EC 2.1.1.13). Catalysed by 5-methyltetrahydrofolate--homocysteine methyltransferase: MTR (127559624).
  L-Cystathionine <=> L-Cysteine. L-Cystathionine + H2O <=> L-Cysteine + Ammonia + 2-Oxobutanoate (R01001, EC 4.4.1.1). Catalysed by cystathionine gamma-lyase: CTH (127563164).
  4-Methylthio-2-oxobutanoic acid => L-Methionine. L-Methionine + H2O + Oxygen <=> 4-Methylthio-2-oxobutanoic acid + Ammonia + Hydrogen peroxide (R00648, EC 1.4.3.2). Catalysed by L-amino-acid oxidase: 127555560, 127555562, IL4I1 (127556598), 127560775.
  S-Adenosyl-L-methionine => S-Adenosyl-L-homocysteine. S-Adenosyl-L-methionine + Glycine <=> S-Adenosyl-L-homocysteine + Sarcosine (R00367, EC 2.1.1.20). Catalysed by glycine N-methyltransferase: GNMT (127561759).
  S-Adenosylmethioninamine => 5'-Methylthioadenosine. S-Adenosylmethioninamine + Spermidine <=> 5'-Methylthioadenosine + Spermine (R02869, EC 2.5.1.22). Catalysed by spermine synthase: SMS (127553969).
  1,2-Dihydroxy-5-(methylthio)pent-1-en-3-one => 3-(Methylthio)propanoate. 1,2-Dihydroxy-5-(methylthio)pent-1-en-3-one + Oxygen <=> 3-(Methylthio)propanoate + Formate + CO (R07363, EC 1.13.11.53). Catalysed by 1,2-dihydroxy-3-keto-5-methylthiopentene dioxygenase: ADI1.
  L-Homocysteine => L-Methionine. Betaine + L-Homocysteine <=> N,N-Dimethylglycine + L-Methionine (R02821, EC 2.1.1.5). Catalysed by betaine-homocysteine S-methyltransferase: 127558468.
  L-Homocysteine => L-Methionine. S-Methyl-L-methionine + L-Homocysteine <=> 2 L-Methionine (R11063, EC 2.1.1.10). Catalysed by homocysteine S-methyltransferase: 127558484.
  2-Oxobutanoate <=> (S)-2-Aminobutanoate. (S)-2-Aminobutanoate + 2-Oxoglutarate <=> 2-Oxobutanoate + L-Glutamate (R10991, EC 2.6.1.42). Catalysed by branched-chain amino acid aminotransferase: BCAT1 (127537943).
  (S)-2-Aminobutanoate => gamma-L-Glutamyl-L-2-aminobutyrate. ATP + L-Glutamate + (S)-2-Aminobutanoate <=> ADP + Orthophosphate + gamma-L-Glutamyl-L-2-aminobutyrate (R10993, EC 6.3.2.2). Catalysed by glutamate---cysteine ligase catalytic subunit: GCLC (127561860); glutamate---cysteine ligase regulatory subunit: GCLM (127559490).
  gamma-L-Glutamyl-L-2-aminobutyrate => Ophthalmate. ATP + gamma-L-Glutamyl-L-2-aminobutyrate + Glycine <=> ADP + Orthophosphate + Ophthalmate (R10994, EC 6.3.2.3). Catalysed by glutathione synthase: GSS (127550347).
  2-Oxobutanoate <=> (S)-2-Aminobutanoate. L-Alanine + 2-Oxobutanoate <=> Pyruvate + (S)-2-Aminobutanoate (R10992, EC 2.6.1.44). Catalysed by alanine-glyoxylate transaminase / (R)-3-amino-2-methylpropionate-pyruvate transaminase: AGXT2 (127556491).
  L-Cysteine <=> Pyruvate. L-Cysteine + H2O <=> Hydrogen sulfide + Pyruvate + Ammonia (R00782, EC 4.4.1.1, 4.4.1.13). Catalysed by kynurenine---oxoglutarate transaminase / cysteine-S-conjugate beta-lyase / glutamine---phenylpyruvate transaminase: KYAT3, KYAT1; cystathionine gamma-lyase: CTH.
  L-Cysteine => 3-Sulfino-L-alanine. L-Cysteine + Oxygen <=> 3-Sulfino-L-alanine (R00893, EC 1.13.11.20). Catalysed by cysteine dioxygenase: CDO1 (127554453).
  3-Sulfino-L-alanine => 3-Sulfinylpyruvate. 3-Sulfino-L-alanine + 2-Oxoglutarate <=> 3-Sulfinylpyruvate + L-Glutamate (R02619, EC 2.6.1.1). Catalysed by aspartate aminotransferase, cytoplasmic: GOT1 (127551774), GOT1L1 (127552398); aspartate aminotransferase, mitochondrial: GOT2 (127547644).
  Mercaptopyruvate => 3-Mercaptolactate. 3-Mercaptolactate + NAD+ <=> Mercaptopyruvate + NADH + H+ (R03104, EC 1.1.1.27). Catalysed by L-lactate dehydrogenase: LDHB (127564229), 127538096, LDHA (127539849), 127540293, 127540665.
  Mercaptopyruvate => Pyruvate. Mercaptopyruvate + Thioredoxin <=> Hydrogen sulfide + Pyruvate + Thioredoxin disulfide (R03105, EC 2.8.1.2). Catalysed by thiosulfate/3-mercaptopyruvate sulfurtransferase: MPST (127538155), TST (127538156).
  L-Cysteine <=> Mercaptopyruvate. L-Cysteine + 2-Oxoglutarate <=> Mercaptopyruvate + Glutamate (R00896, EC 2.6.1.1). Catalysed by aspartate aminotransferase, cytoplasmic: GOT1, GOT1L1; aspartate aminotransferase, mitochondrial: GOT2.
  L-Cysteate <=> 3-Sulfopyruvate. L-Cysteate + 2-Oxoglutarate <=> 3-Sulfopyruvate + L-Glutamate (R02433, EC 2.6.1.1). Catalysed by aspartate aminotransferase, cytoplasmic: GOT1, GOT1L1; aspartate aminotransferase, mitochondrial: GOT2.
  L-Cystine => Thiocysteine. L-Cystine + H2O <=> Pyruvate + Ammonia + Thiocysteine (R02408, EC 4.4.1.1, 4.4.1.13). Catalysed by kynurenine---oxoglutarate transaminase / cysteine-S-conjugate beta-lyase / glutamine---phenylpyruvate transaminase: KYAT3, KYAT1; cystathionine gamma-lyase: CTH.
  L-Serine => Dehydroalanine. L-Serine <=> Dehydroalanine + H2O (R00590, EC 4.3.1.17). Catalysed by L-serine/L-threonine ammonia-lyase: SDS (127545504), SDSL (127545506).
  O-Phospho-L-serine <=> 3-Phosphonooxypyruvate. O-Phospho-L-serine + 2-Oxoglutarate <=> 3-Phosphonooxypyruvate + L-Glutamate (R04173, EC 2.6.1.52). Catalysed by phosphoserine aminotransferase: PSAT1 (127541303).
  3-Phosphonooxypyruvate <=> 3-Phospho-D-glycerate. 3-Phospho-D-glycerate + NAD+ <=> 3-Phosphonooxypyruvate + NADH + H+ (R01513, EC 1.1.1.95). Catalysed by D-3-phosphoglycerate dehydrogenase / 2-oxoglutarate reductase: PHGDH (127559196).
  (2R)-3-Sulfolactate <=> 3-Sulfopyruvate. (2R)-3-Sulfolactate + NAD+ <=> 3-Sulfopyruvate + NADH + H+ (R07136, EC 1.1.1.37). Catalysed by malate dehydrogenase: MDH1 (127548129); malate dehydrogenase: MDH2 (127558658).

Compounds on the reference map, across all species:
S-Adenosyl-L-methionine; S-Adenosyl-L-homocysteine; Pyruvate; L-Alanine; L-Aspartate; Glutathione; Sulfate; L-Serine; L-Methionine; Sulfite; L-Cysteine; 2-Oxobutanoate; L-Homocysteine; 5'-Methylthioadenosine; 3-Phospho-D-glycerate; L-Homoserine; Hydrogen sulfide; Methanethiol; L-Aspartate 4-semialdehyde; L-Cystine; L-Cysteate; 3-Sulfino-L-alanine; D-Cysteine; Mercaptopyruvate; O-Acetyl-L-serine; O-Phospho-L-serine; O-Acetyl-L-homoserine; O-Succinyl-L-homoserine; S-Adenosylmethioninamine; 4-Methylthio-2-oxobutanoic acid; 1-Aminocyclopropane-1-carboxylate; L-Homocystine; Thiocysteine; Dehydroalanine; L-Cystathionine; (S)-2-Aminobutanoate; L-Methionine S-oxide; 4-Phospho-L-aspartate; 5-Methylthio-D-ribose; N-Formylmethionine; 3-Phosphonooxypyruvate; S-Inosyl-L-homocysteine; S-Ribosyl-L-homocysteine; S-Methyl-5-thio-D-ribose 1-phosphate; S-Methyl-5-thio-D-ribulose 1-phosphate; Nicotianamine; Aminoacyl-L-methionine; S-Glutathionyl-L-cysteine; 3-Sulfinylpyruvate; 3-Sulfopyruvate; 3-Mercaptolactate; S-Sulfo-L-cysteine; Ethylene; 3-(Methylthio)propanoate; Sulfur dioxide; 1-Deoxy-D-xylulose 5-phosphate; HSO3-; (S)-3-Sulfolactate; (2R)-3-Sulfolactate; 1,2-Dihydroxy-5-(methylthio)pent-1-en-3-one; 2,3-Diketo-5-methylthiopentyl-1-phosphate; 2-Hydroxy-3-keto-5-methylthiopentenyl-1-phosphate; N-Acyl-L-homoserine lactone; 5'-S-Methyl-5'-thioinosine; gamma-L-Glutamyl-L-2-aminobutyrate; Ophthalmate; S-Methyl-1-thio-D-xylulose 5-phosphate

Modules complete in this genome:
  Methionine degradation (M00035)
  Methionine salvage pathway (M00034)
  Cysteine biosynthesis, homocysteine + serine => cysteine (M00338)

Related pathways:
  Glycolysis / Gluconeogenesis; Alanine, aspartate and glutamate metabolism; Glycine, serine and threonine metabolism; Valine, leucine and isoleucine biosynthesis; Taurine and hypotaurine metabolism; Glutathione metabolism; Pyruvate metabolism; Propanoate metabolism; Pantothenate and CoA biosynthesis; Terpenoid backbone biosynthesis; Sulfur metabolism
